Clusters of the STRING functional association network
Organism: Pseudomonas entomophila L48

LysE type translocator, and Transcription regulator HTH-like: PSEEN_RS03885, PSEEN_RS09380, PSEEN_RS10125, PSEEN_RS10130, PSEEN_RS10705, PSEEN_RS10710, PSEEN_RS10715, PSEEN_RS10720, nfsB, PSEEN_RS13480, nemA, PSEEN_RS14490, PSEEN_RS14625, PSEEN_RS14630, PSEEN_RS14635, PSEEN_RS14990, PSEEN_RS15395, PSEEN_RS15435, PSEEN_RS15570, PSEEN_RS15575, PSEEN_RS15580, PSEEN_RS15585, PSEEN_RS15590, PSEEN_RS15595, PSEEN_RS15600, PSEEN_RS15605
LysE type translocator, and Transcription regulator HTH-like: PSEEN_RS03885, PSEEN_RS09380, PSEEN_RS10125, PSEEN_RS10130, PSEEN_RS13480, PSEEN_RS14490, PSEEN_RS14625, PSEEN_RS14630, PSEEN_RS14635, PSEEN_RS14990, PSEEN_RS15395, PSEEN_RS15435, PSEEN_RS15570, PSEEN_RS15575, PSEEN_RS15580, PSEEN_RS15585, PSEEN_RS15590, PSEEN_RS15595, PSEEN_RS15600, PSEEN_RS15605
LysE type translocator: PSEEN_RS03885, PSEEN_RS09380, PSEEN_RS13480, PSEEN_RS14490, PSEEN_RS14625, PSEEN_RS14630, PSEEN_RS14635, PSEEN_RS14990, PSEEN_RS15395, PSEEN_RS15435
LysE type translocator: PSEEN_RS14625, PSEEN_RS14630, PSEEN_RS14635, PSEEN_RS14990, PSEEN_RS15395
LysE type translocator: PSEEN_RS03885, PSEEN_RS09380, PSEEN_RS13480, PSEEN_RS14490, PSEEN_RS15435
Mixed, incl. Transcription regulator HTH-like, and Valine transport: PSEEN_RS15570, PSEEN_RS15575, PSEEN_RS15580, PSEEN_RS15585, PSEEN_RS15590, PSEEN_RS15595, PSEEN_RS15600, PSEEN_RS15605
Mixed, incl. Nitrotoluene degradation, and Transcription regulator HTH-like: PSEEN_RS10705, PSEEN_RS10710, PSEEN_RS10715, PSEEN_RS10720, nfsB, nemA
Mixed, incl. Peptidyl-serine modification, and Sporulation: PSEEN_RS09300, PSEEN_RS09305, PSEEN_RS09310, pdxR, PSEEN_RS25405, PSEEN_RS25410, PSEEN_RS25415
Mixed, incl. Flavoprotein-like superfamily, and Antiporter activity: mdaB, wrbA, PSEEN_RS07765, PSEEN_RS07770, PSEEN_RS09950, PSEEN_RS09960, PSEEN_RS09965, PSEEN_RS09970, PSEEN_RS09985, PSEEN_RS09990, PSEEN_RS09995, sbnB, sbnA, PSEEN_RS10040, PSEEN_RS10045, PSEEN_RS11890, PSEEN_RS13385, PSEEN_RS13500, PSEEN_RS13505, PSEEN_RS14995, PSEEN_RS15000, PSEEN_RS15005, PSEEN_RS16990, PSEEN_RS26240, PSEEN3684, PSEEN_RS19675, PSEEN_RS21315, PSEEN_RS22900, PSEEN_RS23270, kefB, PSEEN_RS24940, PSEEN_RS24945, PSEEN_RS24950, ycaC, PSEEN_RS24960, PSEEN_RS24965, PSEEN_RS25005, PSEEN_RS25475, PSEEN_RS25480
Mixed, incl. Flavoprotein-like superfamily, and Long-chain fatty acyl-CoA binding: mdaB, wrbA, PSEEN_RS07765, PSEEN_RS07770, PSEEN_RS09985, PSEEN_RS09990, PSEEN_RS09995, sbnB, sbnA, PSEEN_RS10040, PSEEN_RS10045, PSEEN_RS11890, PSEEN_RS13500, PSEEN_RS13505, PSEEN_RS14995, PSEEN_RS15000, PSEEN_RS15005, PSEEN_RS19675, PSEEN_RS22900, PSEEN_RS23270, kefB, PSEEN_RS25005, PSEEN_RS25475, PSEEN_RS25480
Mixed, incl. Flavodoxin-like fold, and Long-chain fatty acyl-CoA binding: mdaB, wrbA, PSEEN_RS07765, PSEEN_RS07770, PSEEN_RS10040, PSEEN_RS11890, PSEEN_RS14995, PSEEN_RS15000, PSEEN_RS15005, PSEEN_RS19675, PSEEN_RS23270, kefB, PSEEN_RS25475, PSEEN_RS25480
Flavodoxin-like fold, and K+/H+ exchanger: mdaB, wrbA, PSEEN_RS10040, PSEEN_RS11890, PSEEN_RS15000, kefB
Translation regulation, and Histone-like DNA-binding protein: capB, csrA-3, himD, hupB, PSEEN_RS08720, ihfA, csrA-2, csrA, hupN, PSEEN_RS21290, PSEEN_RS21295
Mixed, incl. Biosynthesis of various secondary metabolites - part 3, and Multi antimicrobial extrusion protein: PSEEN_RS09985, PSEEN_RS09990, PSEEN_RS09995, sbnB, sbnA, PSEEN_RS10045, PSEEN_RS13500, PSEEN_RS13505, PSEEN_RS22900, PSEEN_RS25005
Biosynthesis of various secondary metabolites - part 3, and Cell wall: PSEEN_RS09985, PSEEN_RS09990, PSEEN_RS09995, sbnB, sbnA
Multi antimicrobial extrusion protein, and DNA-binding HTH domain, TetR-type: PSEEN_RS10045, PSEEN_RS13500, PSEEN_RS13505, PSEEN_RS22900, PSEEN_RS25005
Mostly uncharacterized, incl. YtcJ like, and Ectoine catabolic process: PSEEN_RS09950, PSEEN_RS09960, PSEEN_RS09965, PSEEN_RS09970, PSEEN_RS13385, PSEEN_RS16990, PSEEN_RS26240, PSEEN3684, PSEEN_RS21315, PSEEN_RS24940, PSEEN_RS24945, PSEEN_RS24950, ycaC, PSEEN_RS24960, PSEEN_RS24965
Mixed, incl. Ectoine catabolic process, and CobQ/CobB/MinD/ParA nucleotide binding domain: PSEEN_RS13385, PSEEN_RS16990, PSEEN_RS26240, PSEEN3684, PSEEN_RS21315
Translation regulation: csrA-3, himD, ihfA, csrA-2, csrA, hupN
Mixed, incl. YtcJ like, and Domain of unknown function DUF4234: PSEEN_RS24940, PSEEN_RS24945, PSEEN_RS24950, ycaC, PSEEN_RS24960, PSEEN_RS24965
Mixed, incl. Major facilitator superfamily, and Sulfite exporter TauE/SafE: PSEEN_RS01560, PSEEN_RS02885, fsr, PSEEN_RS06520, PSEEN_RS07210, PSEEN_RS10175, PSEEN_RS10490, PSEEN_RS12115, PSEEN_RS13485, PSEEN_RS13495, PSEEN_RS15345, PSEEN_RS15350, PSEEN_RS15355, PSEEN_RS18245, PSEEN_RS18250, PSEEN_RS18260
Mixed, incl. Nitrate import, and Sugar (and other) transporter: PSEEN_RS01560, PSEEN_RS02885, fsr, PSEEN_RS06520, PSEEN_RS07210, PSEEN_RS13485, PSEEN_RS13495, PSEEN_RS18245, PSEEN_RS18250, PSEEN_RS18260
Mixed, incl. Nitrate import, and Esterase-like: PSEEN_RS01560, PSEEN_RS02885, fsr, PSEEN_RS06520, PSEEN_RS07210
Mixed, incl. Sulfite exporter TauE/SafE, and Carbamoyl-phosphate synthase L chain, ATP binding domain: PSEEN_RS10175, PSEEN_RS10490, PSEEN_RS12115, PSEEN_RS15345, PSEEN_RS15350, PSEEN_RS15355
LysR, substrate-binding: PSEEN_RS00045, PSEEN_RS00160, trpI, PSEEN_RS03325, PSEEN_RS03485, PSEEN_RS03880, PSEEN_RS06070, PSEEN_RS06480, pcaQ, PSEEN_RS07215, PSEEN_RS07225, PSEEN_RS07260, PSEEN_RS07270, PSEEN_RS08940, PSEEN_RS09000, PSEEN_RS09015, PSEEN_RS09645, PSEEN_RS09925, PSEEN_RS10485, PSEEN_RS11100, PSEEN_RS11155, PSEEN_RS11405, PSEEN_RS11415, PSEEN_RS11995, PSEEN_RS26135, PSEEN_RS12070, PSEEN_RS12685, PSEEN_RS13265, ptrR, PSEEN_RS13490, PSEEN_RS14105, PSEEN_RS14175, PSEEN_RS15010, PSEEN_RS15085, PSEEN_RS15195, PSEEN_RS15360, PSEEN_RS15485, PSEEN_RS15565, gcvA, PSEEN_RS16240, PSEEN_RS16430, cynR, lysR, PSEEN_RS17995, PSEEN_RS18160, PSEEN_RS18270, PSEEN_RS18535, PSEEN_RS18655, PSEEN_RS19015, PSEEN_RS20140, PSEEN_RS20155, PSEEN_RS20195, PSEEN_RS20350, PSEEN_RS21415, PSEEN_RS22115, PSEEN_RS23025, PSEEN_RS23635, PSEEN_RS25000, PSEEN_RS25355, PSEEN_RS25430
LysR substrate binding domain: PSEEN_RS00045, PSEEN_RS03325, PSEEN_RS03485, PSEEN_RS03880, PSEEN_RS06070, PSEEN_RS06480, pcaQ, PSEEN_RS07215, PSEEN_RS07270, PSEEN_RS08940, PSEEN_RS09000, PSEEN_RS09015, PSEEN_RS09645, PSEEN_RS09925, PSEEN_RS10485, PSEEN_RS11100, PSEEN_RS11155, PSEEN_RS11405, PSEEN_RS11415, PSEEN_RS11995, PSEEN_RS26135, PSEEN_RS12070, PSEEN_RS12685, PSEEN_RS13490, PSEEN_RS14105, PSEEN_RS14175, PSEEN_RS15085, PSEEN_RS15195, PSEEN_RS15360, PSEEN_RS15485, PSEEN_RS15565, gcvA, PSEEN_RS16240, PSEEN_RS16430, cynR, lysR, PSEEN_RS17995, PSEEN_RS18160, ptrR, PSEEN_RS18270, PSEEN_RS18535, PSEEN_RS18655, PSEEN_RS20140, PSEEN_RS20155, PSEEN_RS20195, PSEEN_RS20350, PSEEN_RS21415, PSEEN_RS22115, PSEEN_RS23025, PSEEN_RS23635, PSEEN_RS25000, PSEEN_RS25355, PSEEN_RS25430
LysR substrate binding domain: PSEEN_RS03880, PSEEN_RS06070, PSEEN_RS06480, pcaQ, PSEEN_RS07215, PSEEN_RS07270, PSEEN_RS08940, PSEEN_RS09000, PSEEN_RS09645, PSEEN_RS09925, PSEEN_RS10485, PSEEN_RS11155, PSEEN_RS11995, PSEEN_RS12070, PSEEN_RS12685, PSEEN_RS13490, PSEEN_RS14105, PSEEN_RS15085, PSEEN_RS15195, PSEEN_RS15485, PSEEN_RS16240, PSEEN_RS16430, lysR, PSEEN_RS17995, PSEEN_RS18160, ptrR, PSEEN_RS18270, PSEEN_RS18535, PSEEN_RS18655, PSEEN_RS20140, PSEEN_RS20155, PSEEN_RS20195, PSEEN_RS20350, PSEEN_RS22115, PSEEN_RS23025, PSEEN_RS23635, PSEEN_RS25000, PSEEN_RS25355
LysR substrate binding domain: PSEEN_RS03880, PSEEN_RS06070, PSEEN_RS06480, pcaQ, PSEEN_RS07215, PSEEN_RS07270, PSEEN_RS08940, PSEEN_RS09000, PSEEN_RS09645, PSEEN_RS09925, PSEEN_RS11155, PSEEN_RS11995, PSEEN_RS12070, PSEEN_RS12685, PSEEN_RS13490, PSEEN_RS14105, PSEEN_RS15085, PSEEN_RS15195, PSEEN_RS15485, PSEEN_RS16430, lysR, PSEEN_RS17995, PSEEN_RS18160, PSEEN_RS18270, PSEEN_RS18535, PSEEN_RS18655, PSEEN_RS20195, PSEEN_RS22115, PSEEN_RS23025, PSEEN_RS23635, PSEEN_RS25000
LysR substrate binding domain: PSEEN_RS03880, PSEEN_RS06480, pcaQ, PSEEN_RS07270, PSEEN_RS08940, PSEEN_RS09000, PSEEN_RS11995, PSEEN_RS12070, PSEEN_RS14105, PSEEN_RS15085, PSEEN_RS15195, PSEEN_RS15485, lysR, PSEEN_RS17995, PSEEN_RS18535, PSEEN_RS18655, PSEEN_RS23025, PSEEN_RS23635
LysR substrate binding domain: PSEEN_RS06480, PSEEN_RS07270, PSEEN_RS11995, PSEEN_RS15485, PSEEN_RS17995, PSEEN_RS18535, PSEEN_RS18655, PSEEN_RS23635
Positive regulation of gene expression, and LysR substrate binding domain: PSEEN_RS03880, pcaQ, PSEEN_RS09000, PSEEN_RS14105, lysR
Aminoethylphosphonate utilisation-associated transcription regulator, LysR-type, and LysR substrate binding domain: PSEEN_RS06070, PSEEN_RS07215, PSEEN_RS09645, PSEEN_RS09925, PSEEN_RS11155, PSEEN_RS12685, PSEEN_RS13490, PSEEN_RS16430, PSEEN_RS18160, PSEEN_RS18270, PSEEN_RS20195, PSEEN_RS22115, PSEEN_RS25000
LysR substrate binding domain: PSEEN_RS09645, PSEEN_RS09925, PSEEN_RS12685, PSEEN_RS18270, PSEEN_RS25000
Aminoethylphosphonate utilisation-associated transcription regulator, LysR-type, and Regulation of arginine catabolic process: PSEEN_RS11155, PSEEN_RS16430, PSEEN_RS18160, PSEEN_RS20195, PSEEN_RS22115
LysR substrate binding domain: PSEEN_RS00045, PSEEN_RS03325, PSEEN_RS03485, PSEEN_RS09015, PSEEN_RS11100, PSEEN_RS11405, PSEEN_RS11415, PSEEN_RS26135, PSEEN_RS14175, PSEEN_RS15360, PSEEN_RS15565, gcvA, cynR, PSEEN_RS21415, PSEEN_RS25430
LysR substrate binding domain: PSEEN_RS00045, PSEEN_RS14175, PSEEN_RS15360, gcvA, PSEEN_RS21415
LysR substrate binding domain: PSEEN_RS03325, PSEEN_RS03485, PSEEN_RS09015, PSEEN_RS11405, PSEEN_RS11415, PSEEN_RS26135, PSEEN_RS25430
Ribonucleoside monophosphate metabolic process, and Pyrimidine metabolism: yrfG, PSEEN_RS01155, rdgB, thiL, add, carA, carB, PSEEN_RS03710, PSEEN_RS04120, ndk, argI, pyrC, adk, nrdB, nrdA, purN, purM, pyrF, tmk, PSEEN_RS07735, PSEEN_RS07740, PSEEN_RS07835, purF, pyrD, PSEEN_RS08200, apt, ppnP, PSEEN_RS09030, PSEEN_RS09130, ppnN, purB, PSEEN_RS14440, preA, dht, PSEEN_RS15045, PSEEN_RS15050, purC, pcm, surE, truD, pyrG, purL, guaA, guaB, amn, purH, purD, purA, rsgA, pyrR, pyrB, pyrC-2, xpt, pyrE, gmk, purK, purE
Mixed, incl. Response to water, and AFG1-like ATPase: nhaR, PSEEN_RS10055, PSEEN_RS10060, PSEEN_RS16210, zapE, PSEEN_RS16220, PSEEN_RS16225, PSEEN_RS16245
Ribonucleoside monophosphate biosynthetic process, and Nucleobase transport: PSEEN_RS01155, carA, carB, PSEEN_RS03710, argI, pyrC, purN, purM, pyrF, PSEEN_RS07735, PSEEN_RS07740, PSEEN_RS07835, purF, pyrD, PSEEN_RS08200, purB, PSEEN_RS14440, preA, dht, PSEEN_RS15045, PSEEN_RS15050, purC, purL, purH, purD, purA, pyrR, pyrB, pyrC-2, pyrE, purK, purE
